External stimuli response > symbiont > common symbiotic signalling pathway (CSSP)
Glycine max, MapMan bin assignment (MapMan store resource 533)

Identifier: 26.10.1
Parent bin: External stimuli response > symbiont
Child terms with annotated genes: External stimuli response > symbiont > common symbiotic signalling pathway (CSSP) > LysM receptor kinase (NFR1/LYK3) (4); External stimuli response > symbiont > common symbiotic signalling pathway (CSSP) > symbiosis factor (VAPYRIN) (3); External stimuli response > symbiont > common symbiotic signalling pathway (CSSP) > infection-specific kinase (RINRK) (3); External stimuli response > symbiont > common symbiotic signalling pathway (CSSP) > exopolysaccharide receptor kinase (EPR3) (2); External stimuli response > symbiont > common symbiotic signalling pathway (CSSP) > LysM receptor kinase (NFR5/NFP) (3); External stimuli response > symbiont > common symbiotic signalling pathway (CSSP) > receptor kinase (SymRK/DMI2) (2); External stimuli response > symbiont > common symbiotic signalling pathway (CSSP) > calcium cation channel (DMI1/Pollux/Castor) (5); External stimuli response > symbiont > common symbiotic signalling pathway (CSSP) > CCaMK-IPD3 kinase complex (4); External stimuli response > symbiont > common symbiotic signalling pathway (CSSP) > NSP1-NSP2 nodulation initiation complex (5); External stimuli response > symbiont > common symbiotic signalling pathway (CSSP) > transcription factor (ERN1) (16); External stimuli response > symbiont > common symbiotic signalling pathway (CSSP) > transcription factor (NIN) (14); External stimuli response > symbiont > common symbiotic signalling pathway (CSSP) > ubiquitin E3 ligase (CERBERUS/LIN) (4)

External stimuli response > symbiont > common symbiotic signalling pathway (CSSP) > LysM receptor kinase (NFR1/LYK3) (4):
LOC100779907, LOC100806077, LOC100818534, LYK4

External stimuli response > symbiont > common symbiotic signalling pathway (CSSP) > symbiosis factor (VAPYRIN) (3):
- LOC100778044 (protein VAPYRIN)
- LOC100782232 (protein VAPYRIN)
- LOC100782444 (protein VAPYRIN)

External stimuli response > symbiont > common symbiotic signalling pathway (CSSP) > infection-specific kinase (RINRK) (3):
- glyma.04g180300
- glyma.u022900
- LOC100787974 (probable inactive receptor kinase At2g26730)

External stimuli response > symbiont > common symbiotic signalling pathway (CSSP) > exopolysaccharide receptor kinase (EPR3) (2):
LOC100791718, LOC100800907

External stimuli response > symbiont > common symbiotic signalling pathway (CSSP) > LysM receptor kinase (NFR5/NFP) (3):
- NFR5A (Nod factor receptor protein 5A)
- LOC100802872 (serine/threonine receptor-like kinase NFP)
- NFR5B (Nod-factor receptor 5B)

External stimuli response > symbiont > common symbiotic signalling pathway (CSSP) > receptor kinase (SymRK/DMI2) (2):
- SYMRK-ALPHA (symbiosis receptor kinase SymRK-alpha)
- SYMRK-BETA (symbiosis receptor kinase SymRK-beta)

External stimuli response > symbiont > common symbiotic signalling pathway (CSSP) > calcium cation channel (DMI1/Pollux/Castor) (5):
- LOC100785453 (putative ion channel POLLUX-like 2)
- LOC100779862 (putative ion channel POLLUX-like 2)
- LOC732614 (probable ion channel SYM8)
- LOC100802316 (probable ion channel SYM8)
- LOC732613 (ion channel CASTOR)

External stimuli response > symbiont > common symbiotic signalling pathway (CSSP) > CCaMK-IPD3 kinase complex (4):
LOC100813541, LOC100780887, LOC732616, LOC100811742

External stimuli response > symbiont > common symbiotic signalling pathway (CSSP) > NSP1-NSP2 nodulation initiation complex (5):
- LOC100782300 (protein NODULATION SIGNALING PATHWAY 2)
- LOC100816317 (protein NODULATION SIGNALING PATHWAY 2)
- NSP1 (protein NODULATION SIGNALING PATHWAY 1)
- NSP2 (protein NODULATION SIGNALING PATHWAY 2)
- LOC100810818 (protein NODULATION SIGNALING PATHWAY 1)

External stimuli response > symbiont > common symbiotic signalling pathway (CSSP) > transcription factor (ERN1) (16):
- ERN (ethylene-responsive transcription factor ERN1)
- glyma.03g017300
- glyma.13g227100
- LOC100527497 (ethylene-responsive transcription factor ERN1)
- LOC100782886 (ethylene-responsive transcription factor ERN1)
- LOC100786711 (ethylene-responsive transcription factor ERN2)
- LOC100790398 (ethylene-responsive transcription factor ERN2)
- LOC100792432 (ethylene-responsive transcription factor ERN1)
- LOC100793940 (ethylene-responsive transcription factor ERN2)
- LOC100796159 (ethylene-responsive transcription factor ERN1)
- LOC100799444 (ethylene-responsive transcription factor ABR1)
- LOC100800716 (AP2-type DNA binding domain-containing protein)
- LOC100801199 (ethylene-responsive transcription factor CRF3)
- LOC100803832 (ethylene-responsive transcription factor ERN3)
- LOC100807374 (ethylene-response factor C3)
- LOC102661478 (uncharacterized LOC102661478)

External stimuli response > symbiont > common symbiotic signalling pathway (CSSP) > transcription factor (NIN) (14):
LOC100785135, LOC100780901, LOC100804426, LOC100812210, LOC100792100, LOC100796074, LOC100786118, LOC100790922, LOC100785821, LOC100793770, LOC100798024, NINA, LOC100797708, LOC100812527

External stimuli response > symbiont > common symbiotic signalling pathway (CSSP) > ubiquitin E3 ligase (CERBERUS/LIN) (4):
glyma.12g174500, LOC100776142, LOC100787950, LOC100808867
